Edwardsiella tarda GT9
======================

Carbohydrate-active enzymes of this genome, by CAZy family (locus or protein name [GenBank protein]).
Taxonomy ID: 636
Lineage: cellular organisms; Bacteria; Pseudomonadati; Pseudomonadota; Gammaproteobacteria; Enterobacterales; Hafniaceae; Edwardsiella
Glycoside Hydrolases (GH) in 30 proteins; GlycosylTransferases (GT) in 34 proteins; Polysaccharide Lyases (PL) in 2 proteins; Carbohydrate Esterases (CE) in 3 proteins; Carbohydrate-Binding Modules (CBM) in 7 proteins

GH1 (1): NMD63_02335 [XEH79668.1]
GH2 (2): NMD63_02080 (UidA) [XEH79623.1]; NMD63_07570 [XEH80614.1]
GH3 (2): NMD63_08865 (NagZ) [XEH77934.1]; NMD63_05155 (BglX) [XEH80163.1]
GH4 (2): NMD63_02140 [XEH79633.1]; NMD63_07660 [XEH80631.1]
GH8 (1): NMD63_00510 (BcsZ) [XEH79345.1]
GH13 (1): NMD63_07900 [XEH80674.1]
GH20 (1): NMD63_04145 [XEH80775.1]
GH23 (5): NMD63_13490 (SltY) [XEH80866.1]; NMD63_03890 [XEH80773.1]; NMD63_12380 (MltF) [XEH78559.1]; NMD63_08990 [XEH77958.1]; NMD63_14825 (MltC) [XEH78992.1]
GH23+CBM50+CBM50 (1): NMD63_03055 (MltD) [XEH79791.1]
GH24 (1): NMD63_05700 [XEH80269.1]
GH31 (1): NMD63_02100 [XEH79627.1]
GH73 (1): NMD63_10460 (FlgJ) [XEH78217.1]
GH77 (1): NMD63_00870 (MalQ) [XEH79413.1]
GH102 (1): NMD63_12650 (MltA) [XEH78612.1]
GH103 (1): NMD63_04660 (MltB) [XEH80070.1]
GH105 (1): NMD63_04560 [XEH80051.1]
GH108 (1): NMD63_06825 [XEH80480.1]
GH154 (1): NMD63_04575 [XEH80054.1]
GH186 (1): NMD63_10835 [XEH78283.1]
GHnc (1): NMD63_06530 (MltG) [XEH80425.1]
GT2 (8): NMD63_07555 [XEH80611.1]; NMD63_10665 [XEH78251.1]; NMD63_07590 [XEH80618.1]; NMD63_00500 (BcsA) [XEH79343.1]; NMD63_15755 [XEH79144.1]; NMD63_10830 (MdoH) [XEH78282.1]; NMD63_15800 [XEH79153.1]; NMD63_10245 (ArnC) [XEH78178.1]
GT4 (6): NMD63_15785 [XEH79150.1]; NMD63_15765 [XEH79146.1]; NMD63_10635 [XEH78245.1]; NMD63_15790 [XEH79151.1]; NMD63_10655 [XEH78249.1]; NMD63_15770 [XEH79147.1]
GT5 (1): NMD63_00845 (GlgA) [XEH79408.1]
GT9 (3): NMD63_15745 (RfaF) [XEH79142.1]; NMD63_15750 (RfaC) [XEH79143.1]; NMD63_15780 (RfaQ) [XEH79149.1]
GT19 (1): NMD63_12490 (LpxB) [XEH78581.1]
GT26 (1): NMD63_15585 (RffM) [XEH79111.1]
GT30 (1): NMD63_15795 (WaaA) [XEH79152.1]
GT35 (3): NMD63_00840 (GlgP) [XEH80742.1]; NMD63_03720 (GlgP) [XEH79903.1]; NMD63_00875 (MalP) [XEH79414.1]
GT51 (3): NMD63_01015 (MrcA) [XEH79442.1]; NMD63_13545 (MtgA) [XEH78765.1]; NMD63_12750 (MrcB) [XEH78627.1]
GT56 (1): NMD63_15595 [XEH79113.1]
GT83 (1): NMD63_10230 (ArnT) [XEH78175.1]
GT119 (2): NMD63_13040 (FtsW) [XEH80859.1]; NMD63_03940 (MrdB) [XEH79946.1]
GT120 (1): NMD63_15590 (WzyE) [XEH79112.1]
GT121 (1): NMD63_15760 [XEH79145.1]
GT122 (1): NMD63_10660 [XEH78250.1]
PL8 (2): NMD63_02590 [XEH79716.1]; NMD63_02585 [XEH79715.1]
CE9 (2): NMD63_04115 (NagA) [XEH79973.1]; NMD63_04555 (NagA) [XEH80779.1]
CE11 (1): NMD63_13005 (LpxC) [XEH78675.1]
CBM34+GH13 (1): NMD63_11755 (MalZ) [XEH78444.1]
CBM48+GH13 (2): NMD63_00860 (GlgB) [XEH79411.1]; NMD63_00855 (GlgX) [XEH79410.1]
CBM50 (2): NMD63_02790 (NlpD) [XEH79753.1]; NMD63_09680 (MepM) [XEH78080.1]
CBM50+CBM50 (1): NMD63_14455 (AmiB) [XEH80878.1]